Carbohydrate-active enzymes of one genome, by CAZy family (locus or protein name [GenBank protein]).
Glycoside Hydrolases (GH) in 103 proteins; GlycosylTransferases (GT) in 39 proteins; Polysaccharide Lyases (PL) in 5 proteins; Carbohydrate Esterases (CE) in 19 proteins; Auxiliary Activitys (AA) in 1 proteins; Carbohydrate-Binding Modules (CBM) in 101 proteins

GH3
  WKW49_12440 [WYH52022.1]
  WKW49_16395 [WYH55613.1]
  WKW49_14010 [WYH52318.1]
  WKW49_08515 (NagZ) [WYH55201.1]
  WKW49_17880 [WYH53058.1]
GH5
  WKW49_16400 [WYH52776.1]
  WKW49_00825 [WYH53757.1]
  WKW49_17900 [WYH55622.1]
  WKW49_16115 [WYH52721.1]
  WKW49_19250 [WYH53316.1]
GH5+CBM10+CBM10+CBM10
  WKW49_18925 [WYH53255.1]
GH5+CBM2+CBM10+CBM10
  WKW49_12625 [WYH52057.1]
GH5+CBM5+CBM10+GH6
  WKW49_12630 [WYH52058.1]
GH5+CBM6
  WKW49_17875 [WYH53057.1]
GH6
  WKW49_17485 [WYH52980.1]
GH8
  WKW49_19635 [WYH53389.1]
GH9
  WKW49_02825 [WYH54138.1]
GH9+CBM10+CBM2
  WKW49_02975 [WYH54167.1]
GH9+CBM3+CBM2
  WKW49_17585 [WYH53000.1]
GH9+CBM3+CBM5+CBM10
  WKW49_12620 [WYH52056.1]
GH10
  WKW49_14730 [WYH52450.1]
  WKW49_20410 [WYH53536.1]
  WKW49_03780 (fragment) [WYH54318.1]
  WKW49_03370 [WYH54237.1]
  WKW49_14930 [WYH52488.1]
GH10+CBM22+CBM22+CBM22+CBM22+CBM22
  WKW49_02400 [WYH54057.1]
GH10+CBM6+CBM22+CBM22
  WKW49_07060 [WYH54934.1]
GH11+CBM5+CBM10+GH5
  WKW49_01905 [WYH53964.1]
GH11+CBM60+CBM5+CBM57+CE15
  WKW49_15140 [WYH52529.1]
GH11+CBM60+CE4+CBM10
  WKW49_07415 [WYH55002.1]
  WKW49_07410 [WYH55001.1]
GH12
  WKW49_01575 [WYH55543.1]
GH13
  WKW49_14665 (GtfA) [WYH52439.1]
  WKW49_13820 [WYH52280.1]
GH15
  WKW49_15845 [WYH52668.1]
GH16+CBM10+CBM5
  WKW49_14225 [WYH52359.1]
GH16+CBM32+GH16+CBM32+CBM32
  WKW49_20525 [WYH53558.1]
GH16+CBM6+CBM6
  WKW49_07405 [WYH55000.1]
GH16+GH128+CBM6+CBM32+CBM32
  WKW49_17870 [WYH53056.1]
GH20
  WKW49_03665 [WYH54295.1]
GH23
  WKW49_11320 (MltF) [WYH51813.1]
  WKW49_10700 [WYH51692.1]
  WKW49_03885 [WYH54338.1]
GH23+CBM50+CBM50+CBM50
  WKW49_09230 [WYH55340.1]
GH27
  WKW49_17905 [WYH53062.1]
GH28
  WKW49_06565 [WYH54836.1]
GH30
  WKW49_03475 (fragment) [WYH54258.1]
GH31
  WKW49_06595 [WYH54842.1]
GH35
  WKW49_06600 [WYH54843.1]
GH39
  WKW49_10135 [WYH55516.1]
  WKW49_10095 [WYH55508.1]
GH43
  WKW49_06355 [WYH54799.1]
  WKW49_20420 [WYH53538.1]
  WKW49_18360 (fragment) [WYH53149.1]
GH43+CBM91
  WKW49_20405 [WYH53535.1]
  WKW49_10195 [WYH55528.1]
  WKW49_18355 (fragment) [WYH53148.1]
GH44
  WKW49_17740 [WYH53030.1]
GH44+CBM5+CBM2
  WKW49_10130 [WYH55515.1]
GH45
  WKW49_03495 [WYH54262.1]
GH51
  WKW49_03500 [WYH54263.1]
GH52
  WKW49_14215 [WYH55605.1]
GH62
  WKW49_18435 [WYH53162.1]
GH67
  WKW49_12445 [WYH52023.1]
GH73
  WKW49_05630 (FlgJ) [WYH54660.1]
GH74+CBM10+CBM2
  WKW49_14685 [WYH52443.1]
GH77
  WKW49_04240 (MalQ) [WYH54404.1]
GH79
  WKW49_15325 [WYH52566.1]
GH94
  WKW49_03855 [WYH54332.1]
  WKW49_12090 [WYH51960.1]
GH95
  WKW49_06605 [WYH54844.1]
GH103
  WKW49_02815 (MltB) [WYH54136.1]
GH105
  WKW49_06555 [WYH54834.1]
GH108
  WKW49_17455 [WYH52974.1]
GH115
  WKW49_20415 [WYH53537.1]
GH130
  WKW49_17930 [WYH53067.1]
GH178
  WKW49_01840 [WYH53951.1]
GHnc
  WKW49_17265 [WYH52938.1]
  WKW49_08240 [WYH55154.1]
  WKW49_07600 (MltG) [WYH55033.1]
  WKW49_02820 [WYH54137.1]
GT1
  WKW49_12725 [WYH52075.1]
GT2
  WKW49_14355 [WYH52384.1]
  WKW49_18800 [WYH53231.1]
  WKW49_03870 [WYH54335.1]
  WKW49_15125 [WYH52526.1]
  WKW49_09990 (fragment) [WYH55488.1]
  WKW49_10500 [WYH51653.1]
  WKW49_18805 [WYH53232.1]
  WKW49_18830 [WYH53237.1]
  WKW49_03185 [WYH54204.1]
GT4
  WKW49_06305 [WYH54790.1]
  WKW49_06325 [WYH54793.1]
  WKW49_01850 [WYH53953.1]
  WKW49_03195 [WYH54206.1]
  WKW49_19680 [WYH53398.1]
  WKW49_19650 [WYH53392.1]
  WKW49_18795 [WYH53230.1]
  WKW49_05500 [WYH54637.1]
  WKW49_06315 (fragment) [WYH55567.1]
  WKW49_06320 [WYH54792.1]
  WKW49_18780 [WYH53227.1]
  WKW49_03190 [WYH54205.1]
GT5
  WKW49_04265 [WYH54408.1]
GT9
  WKW49_03215 [WYH54210.1]
GT19
  WKW49_04650 (LpxB) [WYH54482.1]
GT20
  WKW49_15850 (OtsA) [WYH52669.1]
GT21
  WKW49_14120 [WYH52339.1]
GT26
  WKW49_18790 [WYH53229.1]
GT28
  WKW49_13315 (MurG) [WYH52185.1]
GT30
  WKW49_17330 (WaaA) [WYH52950.1]
GT35
  WKW49_04255 [WYH54406.1]
GT51
  WKW49_03535 (PbpC) [WYH54270.1]
  WKW49_15760 [WYH52651.1]
GT81
  WKW49_13815 [WYH52279.1]
GT119
  WKW49_02810 (RodA) [WYH54135.1]
  WKW49_13320 (FtsW) [WYH52186.1]
GTnc
  WKW49_03860 [WYH54333.1]
  WKW49_15120 [WYH52525.1]
  WKW49_00135 [WYH53622.1]
PL1+CBM5+CBM35+PL1
  WKW49_06530 [WYH55569.1]
PL11+CBM35+CBM2
  WKW49_14750 [WYH52454.1]
PL31
  WKW49_12605 (fragment) [WYH52054.1]
PLnc
  WKW49_01540 [WYH53893.1]
CE1
  WKW49_01990 [WYH53980.1]
CE2
  WKW49_03835 [WYH55556.1]
CE3+CBM10+CBM2
  WKW49_11805 [WYH51908.1]
CE4
  WKW49_08845 (PuuE) [WYH55267.1]
CE6+CBM5+CBM10+CBM60+GH10
  WKW49_15835 [WYH52666.1]
CE8
  WKW49_06535 [WYH54830.1]
CE9
  WKW49_03680 (NagA) [WYH54298.1]
CE11
  WKW49_13285 (LpxC) [WYH52181.1]
CE12
  WKW49_18450 [WYH53165.1]
CE15
  WKW49_02415 [WYH54060.1]
CE20
  WKW49_03130 [WYH54194.1]
CEnc
  WKW49_18715 [WYH53215.1]
AA10+CBM10
  WKW49_00205 [WYH53636.1]
CBM2
  WKW49_00210 [WYH53637.1]
  WKW49_19790 [WYH53420.1]
  WKW49_01480 [WYH53881.1]
CBM2+CBM10+CBM10+GH26
  WKW49_00675 [WYH53727.1]
CBM2+CBM10+GH10
  WKW49_11125 [WYH51776.1]
CBM2+CBM10+GH16
  WKW49_09665 [WYH55425.1]
CBM2+CBM10+GH45
  WKW49_14940 [WYH52490.1]
CBM2+CBM10+GH5
  WKW49_14775 [WYH52459.1]
CBM2+CBM13+GH16
  WKW49_17445 [WYH52972.1]
CBM2+CBM35
  WKW49_11695 [WYH51887.1]
CBM2+CBM35+CBM35+CE12
  WKW49_10160 [WYH55521.1]
  WKW49_10165 [WYH55522.1]
CBM2+CBM35+CBM35+CE8
  WKW49_10140 [WYH55517.1]
CBM2+GH5
  WKW49_15665 [WYH52633.1]
CBM4+CBM4
  WKW49_20355 [WYH53526.1]
CBM4+GH148
  WKW49_15275 [WYH52556.1]
CBM5
  WKW49_09610 [WYH55414.1]
CBM5+CBM10+GH5
  WKW49_01900 [WYH53963.1]
CBM5+CBM5+GH18
  WKW49_01285 [WYH53845.1]
CBM6+GH62
  WKW49_18375 [WYH55626.1]
CBM10+CBM10+CBM10
  WKW49_20050 [WYH53466.1]
CBM10+CBM10+CBM88+GH53
  WKW49_10110 [WYH55511.1]
CBM10+GH30
  WKW49_18585 [WYH53191.1]
CBM13
  WKW49_03490 [WYH54261.1]
CBM13+CBM13+PL1
  WKW49_00595 [WYH53711.1]
CBM13+CBM35+GH43
  WKW49_06540 [WYH54831.1]
CBM15
  WKW49_02000 [WYH53982.1]
CBM32
  WKW49_02080 [WYH53998.1]
CBM35+GH26
  WKW49_17920 [WYH53065.1]
CBM48+GH13
  WKW49_04250 (GlgX) [WYH55557.1]
  WKW49_04245 (GlgB) [WYH54405.1]
CBM50
  WKW49_00165 [WYH53628.1]
  WKW49_12390 [WYH52013.1]
  WKW49_15645 [WYH52629.1]
  WKW49_13000 [WYH52127.1]
CBM57+CE15
  WKW49_15435 [WYH52588.1]
CBM85+GH10
  WKW49_03695 [WYH54301.1]
CBM115+CBM115
  WKW49_18950 [WYH53260.1]
CBMnc
  WKW49_08315 [WYH55168.1]

Name of this entry: Teredinibacter turnerae SR02026.